L-tyrosine biosynthesis in Erwinia mallotivora

Class: Amino-acid biosynthesis. Proteins placed by automatic annotation (unreviewed entries).

Sub-pathway: (4-hydroxyphenyl)pyruvate from prephenate (NAD(+) route)
Step 1 of 1: prephenate dehydrogenase (EC 1.3.1.12); chorismate mutase (EC 5.4.99.5). Genes: tyrA (BG55_14340, A0A014NM76)
  prephenate + NAD(+) = 3-(4-hydroxyphenyl)pyruvate + CO2 + NADH [RHEA:13869]
  chorismate = prephenate [RHEA:13897]
